Protein homeostasis > proteolysis > serine-type peptidase activities > chloroplast Clp-type protease complex > chaperone component ClpC
Elaeis guineensis, MapMan bin assignment (PLAZA 5.0)

Identifier: 19.4.2.9.4
Parent bin: Protein homeostasis > proteolysis > serine-type peptidase activities > chloroplast Clp-type protease complex

Genes assigned to this bin (2):
- p5.00_sc00057_p0065
- p5.00_sc00172_p0001
